Pentose and glucuronate interconversion in Bacteroides faecichinchillae

Class: Carbohydrate metabolism. Proteins placed by automatic annotation (unreviewed entries).

Member: mannonate dehydratase (EC 4.2.1.8). Genes: uxuA (SAMN05444349_10985, A0A1M4Y1L9)
  D-mannonate = 2-dehydro-3-deoxy-D-gluconate + H2O [RHEA:20097]
Member: glucuronate isomerase (EC 5.3.1.12). Genes: uxaC (SAMN05444349_12548, A0A1M5CRZ0)
  aldehydo-D-galacturonate = keto-D-tagaturonate [RHEA:27702]
  D-glucuronate = D-fructuronate [RHEA:13049]
